Organism: Rattus norvegicus (translated from human by orthology)
Evidence: text mining, prediction, high-throughput screens or automatic expansion of pathway diagrams; not curated as such by hand

Text-mined or predicted regulation:
Transcription factors without a cited paper, each regulates transcription of [this gene product]: A0A8I5ZMQ8, Esr1, Foxa1, Gata2, Gata3, Hnf4a, Prdm14, Tfap2c [PAZAR, DoRothEA confidence D]; Atf7, Cebpz, Foxk2, Mnt, Rfx1, Srebf1 [ReMap, DoRothEA confidence D]; Fos [ENCODE-proximal, PAZAR, DoRothEA confidence D]; Gata1, Nfya, Nfyb, Sp1 [ENCODE-proximal]; Mxi1 [HOCOMOCO, ReMap, DoRothEA confidence C]

Target: Glrx5
Identifier: D4ADD7